A KEGG organism pathway
Organism: Chelatococcus daeguensis (Prokaryotes > Bacteria > Alphaproteobacteria > Chelatococcus)
Projected from a reference pathway through KEGG orthologs, so not all of it need apply to this organism.

[Reaction sequence 1]
1) D-Glucuronate <=> D-Fructuronate (R01482, EC 5.3.1.12). Catalysed by glucuronate isomerase: BOQ54_01540.
2) D-Fructuronate <=> D-Mannonate. D-Mannonate + NAD+ <=> D-Fructuronate + NADH + H+ (R02454, EC 1.1.1.57). Catalysed by fructuronate reductase: BOQ54_01545.
3) D-Mannonate <=> 2-Dehydro-3-deoxy-D-gluconate. D-Mannonate <=> 2-Dehydro-3-deoxy-D-gluconate + H2O (R05606, EC 4.2.1.8). Catalysed by mannonate dehydratase: BOQ54_07870, BOQ54_11045.
4) 2-Dehydro-3-deoxy-D-gluconate <=> 2-Dehydro-3-deoxy-6-phospho-D-gluconate. ATP + 2-Dehydro-3-deoxy-D-gluconate <=> ADP + 2-Dehydro-3-deoxy-6-phospho-D-gluconate (R01541, EC 2.7.1.45). Catalysed by 2-dehydro-3-deoxygluconokinase: BOQ54_06725.
5) 2-Dehydro-3-deoxy-6-phospho-D-gluconate <=> Pyruvate + D-Glyceraldehyde 3-phosphate. 2-Dehydro-3-deoxy-6-phospho-D-gluconate <=> D-Glyceraldehyde 3-phosphate + Pyruvate (R05605, EC 4.1.2.14). Catalysed by 2-dehydro-3-deoxyphosphogluconate aldolase / (4S)-4-hydroxy-2-oxoglutarate aldolase: BOQ54_09870.

[Further reactions]
* UDP-glucose <=> UDP-glucuronate. UDP-glucose + H2O + 2 NAD+ <=> UDP-glucuronate + 2 NADH + 2 H+ (R00286, EC 1.1.1.22). Catalysed by UDPglucose 6-dehydrogenase: BOQ54_08550.
* beta-D-Glucuronoside => D-Glucuronate. H2O + beta-D-Glucuronoside <=> D-Glucuronate + Alcohol (R01478, EC 3.2.1.31). Catalysed by beta-glucuronidase: BOQ54_18380.
* Xylitol <=> D-Xylulose. Xylitol + NAD+ <=> D-Xylulose + NADH + H+ (R01896, EC 1.1.1.14). Catalysed by L-iditol 2-dehydrogenase: BOQ54_15250.
* D-Xylulose <=> D-Xylulose 5-phosphate. ATP + D-Xylulose <=> ADP + D-Xylulose 5-phosphate (R01639, EC 2.7.1.17). Catalysed by xylulokinase: BOQ54_08900, BOQ54_09850, BOQ54_15295.
* D-Glucose 1-phosphate => UDP-glucose. UTP + D-Glucose 1-phosphate <=> Diphosphate + UDP-glucose (R00289, EC 2.7.7.9). Catalysed by UTP--glucose-1-phosphate uridylyltransferase: BOQ54_14130.
* D-Galacturonate <=> D-Tagaturonate (R01983, EC 5.3.1.12). Catalysed by glucuronate isomerase: BOQ54_01540.
* L-Xylulose <=> L-Lyxose (R01906, EC 5.3.1.-). Catalysed by L-rhamnose isomerase / sugar isomerase: BOQ54_10165.
* D-Xylose => D-Xylonolactone. D-Xylose + NAD+ <=> D-Xylonolactone + NADH + H+ (R01429, EC 1.1.1.175). Catalysed by D-xylose 1-dehydrogenase: BOQ54_18295, BOQ54_07480.
* D-Xylonate <=> 2-Dehydro-3-deoxy-D-xylonate. D-Xylonate <=> 2-Dehydro-3-deoxy-D-xylonate + H2O (R02429, EC 4.2.1.82). Catalysed by xylonate dehydratase: BOQ54_14695.
* 2,5-Dioxopentanoate => 2-Oxoglutarate. 2,5-Dioxopentanoate + NAD+ + H2O <=> 2-Oxoglutarate + NADH + H+ (R11768, EC 1.2.1.-). Catalysed by alpha-ketoglutaric semialdehyde dehydrogenase: BOQ54_10825.
* 5-Dehydro-4-deoxy-D-glucuronate <=> (4S)-4,6-Dihydroxy-2,5-dioxohexanoate (R04383, EC 5.3.1.17). Catalysed by 4-deoxy-L-threo-5-hexosulose-uronate ketol-isomerase: BOQ54_11035.
* 2-Dehydro-3-deoxy-D-gluconate <=> (4S)-4,6-Dihydroxy-2,5-dioxohexanoate. 2-Dehydro-3-deoxy-D-gluconate + NAD+ <=> (4S)-4,6-Dihydroxy-2,5-dioxohexanoate + NADH + H+ (R01542, EC 1.1.1.127). Catalysed by 2-dehydro-3-deoxy-D-gluconate 5-dehydrogenase: BOQ54_11040.
* D-Ribulose 5-phosphate <=> D-Xylulose 5-phosphate (R01529, EC 5.1.3.1). Catalysed by ribulose-phosphate 3-epimerase: BOQ54_11970.
* D-Ribulose <=> D-Ribulose 5-phosphate. ATP + D-Ribulose <=> ADP + D-Ribulose 5-phosphate (R01526, EC 2.7.1.47). Catalysed by D-ribulokinase: BOQ54_15285.
* D-Ribulose 1-phosphate <=> Glycerone phosphate + Glycolaldehyde (R12696, EC 4.1.2.17). Catalysed by L-fuculose-phosphate aldolase: BOQ54_18535.

The pathway described above: Pentose and glucuronate interconversions - Chelatococcus daeguensis
KEGG pathway cdq00040
Class: Metabolism > Carbohydrate metabolism

[Modules complete in this genome]
* Glucuronate degradation, glucuronate => pyruvate + glyceraldehyde-3P (M00061)
